L-phenylalanine biosynthesis in Methanosarcina mazei Go1

Class: Amino-acid biosynthesis. Proteins placed by automatic annotation (unreviewed entries).

Sub-pathway: phenylpyruvate from prephenate
Step 1 of 1: prephenate dehydratase (EC 4.2.1.51). Genes: MM_0370 (Q8PZW9)
  prephenate + H(+) = 3-phenylpyruvate + CO2 + H2O [RHEA:21648]
